A KEGG organism pathway
Organism: Nocardia farcinica IFM 10152 (Prokaryotes > Bacteria > Actinomycetota > Nocardia)
Projected from a reference pathway through KEGG orthologs, so not all of it need apply to this organism.

## Reactions
Formaldehyde => Formate. 2 Formaldehyde + H2O <=> Formate + Methanol (R00614, EC 1.2.98.1). Catalysed by formaldehyde dismutase / methanol dehydrogenase: NFA_22240.
1,2-Dichloroethane => 2-Chloroethanol. 1,2-Dichloroethane + H2O <=> 2-Chloroethanol + Hydrochloric acid (R05284, EC 3.8.1.5). Catalysed by haloalkane dehalogenase: NFA_26230.
Chloroacetaldehyde => Chloroacetic acid. Chloroacetaldehyde + NAD+ + H2O <=> Chloroacetic acid + NADH + H+ (R05286, EC 1.2.1.3). Catalysed by aldehyde dehydrogenase (NAD+): NFA_12040, NFA_12210, NFA_46630, NFA_54770.
trans-1,3-Dichloropropene => trans-3-Chloro-2-propene-1-ol. trans-1,3-Dichloropropene + H2O <=> trans-3-Chloro-2-propene-1-ol + Hydrochloric acid (R05367, EC 3.8.1.5). Catalysed by haloalkane dehalogenase: NFA_26230.
trans-3-Chloro-2-propene-1-ol => trans-3-Chloroallyl aldehyde. trans-3-Chloro-2-propene-1-ol + NAD+ <=> trans-3-Chloroallyl aldehyde + NADH + H+ (R05233, EC 1.1.1.1). Catalysed by S-(hydroxymethyl)glutathione dehydrogenase / alcohol dehydrogenase: NFA_16040, NFA_12770; alcohol dehydrogenase, propanol-preferring: NFA_22650, NFA_28910, NFA_35090, NFA_45080.
trans-3-Chloroallyl aldehyde => trans-3-Chloroacrylic acid. trans-3-Chloroallyl aldehyde + H2O <=> trans-3-Chloroacrylic acid + 2 H+ (R05237, EC 1.2.1.3). Catalysed by aldehyde dehydrogenase (NAD+): NFA_12040, NFA_12210, NFA_46630, NFA_54770.
cis-1,3-Dichloropropene => cis-3-Chloro-2-propene-1-ol. cis-1,3-Dichloropropene + H2O <=> cis-3-Chloro-2-propene-1-ol + Hydrochloric acid (R05368, EC 3.8.1.5). Catalysed by haloalkane dehalogenase: NFA_26230.
cis-3-Chloro-2-propene-1-ol => cis-3-Chloroallyl aldehyde. cis-3-Chloro-2-propene-1-ol + NAD+ <=> cis-3-Chloroallyl aldehyde + NADH + H+ (R05234, EC 1.1.1.1). Catalysed by S-(hydroxymethyl)glutathione dehydrogenase / alcohol dehydrogenase: NFA_16040, NFA_12770; alcohol dehydrogenase, propanol-preferring: NFA_22650, NFA_28910, NFA_35090, NFA_45080.
cis-3-Chloroallyl aldehyde => cis-3-Chloroacrylic acid. cis-3-Chloroallyl aldehyde + H2O <=> cis-3-Chloroacrylic acid + 2 H+ (R05238, EC 1.2.1.3). Catalysed by aldehyde dehydrogenase (NAD+): NFA_12040, NFA_12210, NFA_46630, NFA_54770.

Name of this pathway: Chloroalkane and chloroalkene degradation - Nocardia farcinica IFM 10152
KEGG pathway nfa00625
Class: Metabolism > Xenobiotics biodegradation and metabolism
